# Protein homeostasis > proteolysis > protease inhibitor activities

Organism: Sequoiadendron giganteum
Source: MapMan bin assignment (PLAZA 5.0)

Protein homeostasis > proteolysis > protease inhibitor activities > Serpin protease inhibitor (9):
SEGI_05086, SEGI_05820, SEGI_19615, SEGI_24179, SEGI_28105, SEGI_33406, SEGI_33941, SEGI_35187, SEGI_39265

Protein homeostasis > proteolysis > protease inhibitor activities > Kunitz protease inhibitor (5):
SEGI_31337 SEGI_05164 SEGI_32163 SEGI_22196 SEGI_27373

Protein homeostasis > proteolysis > protease inhibitor activities > PR6 protease inhibitor (3):
SEGI_12735 SEGI_07667 SEGI_18954

Protein homeostasis > proteolysis > protease inhibitor activities > Cystatin protease inhibitor (3):
SEGI_10020, SEGI_14656, SEGI_04265

Identifier: 19.4.6
Parent bin: Protein homeostasis > proteolysis
Child terms with annotated genes: Protein homeostasis > proteolysis > protease inhibitor activities > Serpin protease inhibitor (9); Protein homeostasis > proteolysis > protease inhibitor activities > Kunitz protease inhibitor (5); Protein homeostasis > proteolysis > protease inhibitor activities > PR6 protease inhibitor (3); Protein homeostasis > proteolysis > protease inhibitor activities > Cystatin protease inhibitor (3)
